L-leucine biosynthesis in Nannochloropsis salina CCMP1776

Class: Amino-acid biosynthesis. Proteins placed by automatic annotation (unreviewed entries).

Sub-pathway: L-leucine from 3-methyl-2-oxobutanoate
Step 3 of 4: 3-isopropylmalate dehydrogenase (EC 1.1.1.85). Genes: NSK_005372 (A0A4D9D3X1)
  (2R,3S)-3-isopropylmalate + NAD(+) = 4-methyl-2-oxopentanoate + CO2 + NADH [RHEA:32271]

Not placed at a step:
Other members. Genes: NSK_003500 (A0A4D9D129), NSK_004199 (A0A4D9D6G1)
